A KEGG organism pathway
Organism: Nocardioides mesophilus (Prokaryotes > Bacteria > Actinomycetota > Nocardioides)
The steps and any description are KEGG's general ones. This genome's genes are matched to them by orthology.

## Reaction sequence 1
(1) L-Aspartate => 4-Phospho-L-aspartate. ATP + L-Aspartate <=> ADP + 4-Phospho-L-aspartate (R00480, EC 2.7.2.4). Catalysed by aspartate kinase: H9L09_10205.
(2) 4-Phospho-L-aspartate => L-Aspartate 4-semialdehyde. L-Aspartate 4-semialdehyde + Orthophosphate + NADP+ <=> 4-Phospho-L-aspartate + NADPH + H+ (R02291, EC 1.2.1.11). Catalysed by aspartate-semialdehyde dehydrogenase: H9L09_10210.
(3) L-Aspartate 4-semialdehyde <=> L-Homoserine. L-Homoserine + NAD+ <=> L-Aspartate 4-semialdehyde + NADH + H+ (R01773, EC 1.1.1.3). Catalysed by homoserine dehydrogenase: H9L09_15710. Alternatively: L-Homoserine + NADP+ <=> L-Aspartate 4-semialdehyde + NADPH + H+ (R01775, EC 1.1.1.3). Catalysed by homoserine dehydrogenase: H9L09_15710.
(4) L-Homoserine => O-Phospho-L-homoserine. ATP + L-Homoserine <=> ADP + O-Phospho-L-homoserine (R01771, EC 2.7.1.39). Catalysed by homoserine kinase: H9L09_15720.
(5) O-Phospho-L-homoserine => L-Threonine. O-Phospho-L-homoserine + H2O <=> L-Threonine + Orthophosphate (R01466, EC 4.2.3.1). Catalysed by threonine synthase: H9L09_05320, H9L09_15715.

## Reaction sequence 2
(1) 3-Phospho-D-glycerate <=> 3-Phosphonooxypyruvate. 3-Phospho-D-glycerate + NAD+ <=> 3-Phosphonooxypyruvate + NADH + H+ (R01513, EC 1.1.1.95). Catalysed by D-3-phosphoglycerate dehydrogenase / 2-oxoglutarate reductase: serA (H9L09_09765), H9L09_16350.
(2) 3-Phosphonooxypyruvate <=> O-Phospho-L-serine. O-Phospho-L-serine + 2-Oxoglutarate <=> 3-Phosphonooxypyruvate + L-Glutamate (R04173, EC 2.6.1.52). Catalysed by phosphoserine aminotransferase: H9L09_04815.
(3) O-Phospho-L-serine => L-Serine. O-Phospho-L-serine + H2O <=> L-Serine + Orthophosphate (R00582, EC 3.1.3.3). Catalysed by phosphoserine phosphatase: serB (H9L09_20975).

## Reaction sequence 3
(1) Choline => Betaine aldehyde. Choline + Acceptor <=> Betaine aldehyde + Reduced acceptor (R01025, EC 1.1.99.1). Catalysed by choline dehydrogenase: H9L09_04305.
(2) Betaine aldehyde => Betaine. Betaine aldehyde + NAD+ + H2O <=> Betaine + NADH + 2 H+ (R02565, EC 1.2.1.8). Catalysed by betaine-aldehyde dehydrogenase: H9L09_17085. Alternatively: Betaine aldehyde + NADP+ + H2O <=> Betaine + NADPH + 2 H+ (R02566, EC 1.2.1.8). Catalysed by betaine-aldehyde dehydrogenase: H9L09_17085.

## Reaction sequence 4
(1) Glycine + Lipoylprotein <=> [Protein]-S8-aminomethyldihydrolipoyllysine + CO2 (R03425, EC 1.4.4.2). Catalysed by glycine cleavage system P protein (glycine dehydrogenase): gcvP (H9L09_20030).
(2) [Protein]-S8-aminomethyldihydrolipoyllysine + Tetrahydrofolate <=> Dihydrolipoylprotein + 5,10-Methylenetetrahydrofolate + Ammonia (R04125, EC 2.1.2.10). Catalysed by glycine cleavage system T protein (aminomethyltransferase): gcvT (H9L09_01560).
(3) Dihydrolipoylprotein => Lipoylprotein. Dihydrolipoylprotein + NAD+ <=> Lipoylprotein + NADH + H+ (R03815, EC 1.8.1.4). Catalysed by dihydrolipoyl dehydrogenase: lpdA (H9L09_01575), lpdA (H9L09_18595).
(4) From the substrate of step 2: Glycine + Tetrahydrofolate => Ammonia + 5,10-Methylenetetrahydrofolate. Glycine + Tetrahydrofolate + NAD+ <=> 5,10-Methylenetetrahydrofolate + Ammonia + CO2 + NADH + H+ (R01221, EC 1.4.1.27). Catalysed by glycine cleavage system P protein (glycine dehydrogenase): gcvP; dihydrolipoyl dehydrogenase: lpdA; glycine cleavage system T protein (aminomethyltransferase): gcvT; glycine cleavage system H protein: gcvH (H9L09_20005).

## Further reactions
  Glycine <=> L-Serine. 5,10-Methylenetetrahydrofolate + Glycine + H2O <=> Tetrahydrofolate + L-Serine (R00945, EC 2.1.2.1). Catalysed by glycine hydroxymethyltransferase: H9L09_18630.
  L-Serine => Pyruvate. L-Serine <=> Pyruvate + Ammonia (R00220, EC 4.3.1.19). Catalysed by threonine dehydratase: H9L09_04715, H9L09_13850.
  L-Serine + L-Homocysteine => L-Cystathionine. L-Serine + L-Homocysteine <=> L-Cystathionine + H2O (R01290, EC 4.2.1.22). Catalysed by cystathionine beta-synthase: H9L09_13725.
  L-Threonine <=> Glycine. L-Threonine <=> Glycine + Acetaldehyde (R00751, EC 4.1.2.48). Catalysed by threonine aldolase: H9L09_01070.
  Glycine => Glyoxylate. Glycine + H2O + Oxygen <=> Glyoxylate + Ammonia + Hydrogen peroxide (R00366, EC 1.4.3.3). Catalysed by D-amino-acid oxidase: H9L09_15860.
  Glycine <=> L-Allothreonine. L-Allothreonine <=> Glycine + Acetaldehyde (R06171, EC 4.1.2.48). Catalysed by threonine aldolase: H9L09_01070.
  L-Threonine => 2-Oxobutanoate. L-Threonine <=> 2-Oxobutanoate + Ammonia (R00996, EC 4.3.1.19). Catalysed by threonine dehydratase: H9L09_04715, H9L09_13850.
  L-Serine <=> D-Serine (R00589, EC 5.1.1.10). Catalysed by amino-acid racemase: H9L09_14980.
  L-Serine => L-Cysteine. L-Serine + Hydrogen sulfide <=> L-Cysteine + H2O (R00891, EC 4.2.1.22). Catalysed by cystathionine beta-synthase: H9L09_13725.
  L-Serine => L-Tryptophan. L-Serine + Indoleglycerol phosphate <=> L-Tryptophan + D-Glyceraldehyde 3-phosphate + H2O (R02722, EC 4.2.1.20). Catalysed by tryptophan synthase alpha chain: H9L09_00695; tryptophan synthase beta chain: trpB (H9L09_00700).
  D-Glycerate => 2-Phospho-D-glycerate. D-Glycerate + ATP <=> 2-Phospho-D-glycerate + ADP (R08572, EC 2.7.1.165). Catalysed by glycerate 2-kinase: H9L09_01500, H9L09_17515.
  2-Phospho-D-glycerate <=> 3-Phospho-D-glycerate (R01518, EC 5.4.2.11). Catalysed by 2,3-bisphosphoglycerate-dependent phosphoglycerate mutase: H9L09_05665.

This pathway is Glycine, serine and threonine metabolism - Nocardioides mesophilus.
KEGG pathway nmes00260
Class: Metabolism > Amino acid metabolism

Serine is derived from 3-phospho-D-glycerate, an intermediate of glycolysis, and glycine is derived from serine. Threonine is an essential amino acid, which animals cannot synthesize. In bacteria and plants, threonine is derived from aspartate.

## Modules complete in this genome
  Serine biosynthesis, glycerate-3P => serine (M00020)
  Threonine biosynthesis, aspartate => homoserine => threonine (M00018)
  Betaine biosynthesis, choline => betaine (M00555)
  Glycine cleavage system (M00621)
